Purine biosynthesis in Polymorphospora rubra NBRC 101157

Genome GCF_018324255.1 (Actinomycetota); 15 of 20 orthologous groups present.

- PurF, Glutamine phosphoribosylpyrophosphate amidotransferase (COG0034; EC 2.4.2.14): Prubr_RS11365 (WP_212824694.1, 526 aa)
  5-phospho-beta-D-ribosylamine + L-glutamate + diphosphate = 5-phospho-alpha-D-ribose 1-diphosphate + L-glutamine + H2O
- PurD, Phosphoribosylamine-glycine ligase (COG0151; EC 6.3.4.13): Prubr_RS11455 (WP_212824726.1, 415 aa)
  5-phospho-beta-D-ribosylamine + glycine + ATP = N(1)-(5-phospho-beta-D-ribosyl)glycinamide + ADP + phosphate + H(+)
- PurN, Folate-dependent phosphoribosylglycinamide formyltransferase (COG0299; EC 2.1.2.2): Prubr_RS07230 (WP_212822790.1, 206 aa)
  N(1)-(5-phospho-beta-D-ribosyl)glycinamide + (6R)-10-formyltetrahydrofolate = N(2)-formyl-N(1)-(5-phospho-beta-D-ribosyl)glycinamide + (6S)-5,6,7,8-tetrahydrofolate + H(+)
- PurL2, Phosphoribosylformylglycinamidine (FGAM) synthase, glutamine amidotransferase domain (COG0047; EC 6.3.5.3): Prubr_RS11390 (WP_212824702.1, 227 aa)
  N(2)-formyl-N(1)-(5-phospho-beta-D-ribosyl)glycinamide + L-glutamine + ATP + H2O = 2-formamido-N(1)-(5-O-phospho-beta-D-ribosyl)acetamidine + L-glutamate + ADP + phosphate + H(+)
- PurS, Phosphoribosylformylglycinamidine (FGAM) synthase, PurS subunit (COG1828; EC 6.3.5.3): Prubr_RS11395 (WP_212824705.1, 84 aa)
  N(2)-formyl-N(1)-(5-phospho-beta-D-ribosyl)glycinamide + L-glutamine + ATP + H2O = 2-formamido-N(1)-(5-O-phospho-beta-D-ribosyl)acetamidine + L-glutamate + ADP + phosphate + H(+)
- PurM, Phosphoribosylaminoimidazole (AIR) synthetase (COG0150; EC 6.3.3.1): Prubr_RS11360 (WP_212824692.1, 386 aa)
  2-formamido-N(1)-(5-O-phospho-beta-D-ribosyl)acetamidine + ATP = 5-amino-1-(5-phospho-beta-D-ribosyl)imidazole + ADP + phosphate + H(+)
- PurK, Phosphoribosylaminoimidazole carboxylase (NCAIR synthetase) (COG0026; EC 6.3.4.18): Prubr_RS06820 (WP_212822660.1, 388 aa)
  5-amino-1-(5-phospho-beta-D-ribosyl)imidazole + hydrogencarbonate + ATP = 5-carboxyamino-1-(5-phospho-D-ribosyl)imidazole + ADP + phosphate + 2 H(+)
- PurE, Phosphoribosylcarboxyaminoimidazole (NCAIR) mutase (COG0041; EC 5.4.99.18): Prubr_RS06815 (WP_212822657.1, 164 aa)
  5-carboxyamino-1-(5-phospho-D-ribosyl)imidazole + H(+) = 5-amino-1-(5-phospho-D-ribosyl)imidazole-4-carboxylate
- PurC, Phosphoribosylaminoimidazole-succinocarboxamide (SAICAR) synthase (COG0152; EC 6.3.2.6): Prubr_RS17245 (WP_212826685.1, 276 aa)
  5-amino-1-(5-phospho-D-ribosyl)imidazole-4-carboxylate + L-aspartate + ATP = (2S)-2-[5-amino-1-(5-phospho-beta-D-ribosyl)imidazole-4-carboxamido]succinate + ADP + phosphate + 2 H(+)
- PurB, Adenylosuccinate lyase (COG0015; EC 4.3.2.2): Prubr_RS05245 (WP_212822159.1, 452 aa), Prubr_RS11415 (WP_246568568.1, 476 aa)
  (1) N(6)-(1,2-dicarboxyethyl)-AMP = fumarate + AMP. (2) (2S)-2-[5-amino-1-(5-phospho-beta-D-ribosyl)imidazole-4-carboxamido]succinate = 5-amino-1-(5-phospho-beta-D-ribosyl)imidazole-4-carboxamide + fumarate
- PurH, Phosphoribosylaminoimidazolecarboxamide formyltransferase (AICAR transformylase) (COG0138; EC 2.1.2.3): Prubr_RS07225 (WP_212822788.1, 522 aa), Prubr_RS26455 (WP_212817630.1, 366 aa)
  (6R)-10-formyltetrahydrofolate + 5-amino-1-(5-phospho-beta-D-ribosyl)imidazole-4-carboxamide = 5-formamido-1-(5-phospho-D-ribosyl)imidazole-4-carboxamide + (6S)-5,6,7,8-tetrahydrofolate
- PurA, Adenylosuccinate synthase (COG0104; EC 6.3.4.4): Prubr_RS11460 (WP_212824729.1, 429 aa), Prubr_RS29500 (WP_212818145.1, 442 aa)
  IMP + L-aspartate + GTP = N(6)-(1,2-dicarboxyethyl)-AMP + GDP + phosphate + 2 H(+)
- GuaB, IMP dehydrogenase/GMP reductase (COG0516; EC 1.1.1.205): Prubr_RS07390 (WP_212822854.1, 372 aa), Prubr_RS07395 (WP_281425942.1, 509 aa), Prubr_RS16630 (WP_212826457.1, 479 aa), Prubr_RS35700 (WP_212820068.1, 497 aa)
  IMP + NAD(+) + H2O = XMP + NADH + H(+)
- GuaA1, GMP synthase, glutamine amidotransferase domain (COG0518; EC 6.3.5.2): Prubr_RS02615 (WP_212821227.1, 255 aa), Prubr_RS07370 (WP_212822841.1, 517 aa)
  XMP + L-glutamine + ATP + H2O = GMP + L-glutamate + AMP + diphosphate + 2 H(+)
- GuaA2, GMP synthase, PP-ATPase domain/subunit (COG0519; EC 6.3.5.2): Prubr_RS07370 (WP_212822841.1, 517 aa)
  XMP + L-glutamine + ATP + H2O = GMP + L-glutamate + AMP + diphosphate + 2 H(+)
Not found in this genome: PurT (COG0027), PurU (COG0788), PurL1 (COG0046), PurP (COG1759), PurO (COG3363)
